Organism: Oryza sativa Japonica Group
Source: MapMan bin assignment (MapMan store resource 541)

Proteome (123):
60SP0 LOC107275423 LOC107276117 LOC107276599 LOC4323904 LOC4323991 LOC4324441 LOC4325065 LOC4325100 LOC4325282 LOC4325478 LOC4325892 LOC4326469 LOC4326782 LOC4327004 LOC4327087 LOC4327391 LOC4327483 LOC4327587 LOC4327674 LOC4327999 LOC4328048 LOC4328472 LOC4328826 LOC4329034
LOC4329171 LOC4329423 LOC4329540 LOC4329831 LOC4330020 LOC4330425 LOC4330533 LOC4330946 LOC4331011 LOC4331122 LOC4331176 LOC4331562 LOC4332169 LOC4332312 LOC4332773 LOC4332793 LOC4332802 LOC4333083 LOC4333306 LOC4333317 LOC4333387 LOC4334154 LOC4336140 LOC4336307 LOC4336856
LOC4336914 LOC4337849 LOC4337928 LOC4338077 LOC4338517 LOC4338938 LOC4339011 LOC4339145 LOC4339162 LOC4339475 LOC4339572 LOC4339573 LOC4339625 LOC4339923 LOC4340887 LOC4341262 LOC4341969 LOC4342219 LOC4342563 LOC4342748 LOC4342953 LOC4343124 LOC4343261 LOC4343416 LOC4343884
LOC4344261 LOC4344265 LOC4344516 LOC4344579 LOC4344696 LOC4345009 LOC4345669 LOC4345976 LOC4346086 LOC4346123 LOC4346195 LOC4346540 LOC4347232 LOC4347411 LOC4347422 LOC4347487 LOC4347488 LOC4347522 LOC4347896 LOC4348839 LOC4348846 LOC4349409 LOC4349791 LOC4350098 LOC4350406
LOC4351513 LOC4351604 LOC4352560 LOC9266027 LOC9266191 LOC9266412 LOC9266562 LOC9267671 LOC9267955 LOC9268174 LOC9268245 LOC9268459 LOC9268508 LOC9270965 LOC9271790 LOC9272589 LOC_Os01g47660 LOC_Os01g70010 LOC_Os03g54860 LOC_Os06g51530 LOC_Os07g33860 LOC_Os11g06750 RPL7A-1

Processome (46):
LOC107276543, LOC4323989, LOC4325442, LOC4326910, LOC4329604, LOC4330579, LOC4331462, LOC4332803, LOC4332852, LOC4333574, LOC4333588, LOC4333814, LOC4334461, LOC4334625, LOC4337459, LOC4337783, LOC4338500, LOC4338564, LOC4340048, LOC4340081, LOC4340389, LOC4341106, LOC4341920, LOC4342225, LOC4342993,
LOC4343071, LOC4343215, LOC4343330, LOC4343819, LOC4344055, LOC4344253, LOC4344458, LOC4345558, LOC4346346, LOC4346414, LOC4347787, LOC4347950, LOC4348797, LOC4349000, LOC4349477, LOC4349548, LOC4350837, LOC4351580, LOC4352809, LOC9270809, LOC_Os05g43130

MapMan bin: Protein biosynthesis > ribosome biogenesis > large ribosomal subunit (LSU)
Identifier: 17.1.2
Parent bin: Protein biosynthesis > ribosome biogenesis
Child terms with annotated genes: Protein biosynthesis > ribosome biogenesis > large ribosomal subunit (LSU) > LSU proteome (123); Protein biosynthesis > ribosome biogenesis > large ribosomal subunit (LSU) > LSU processome (46)
